# Predicted complex FOXC1-INTS1-INTS11-INTS12 and others
Organism: Homo sapiens
Complex Portal accession: CPX-19301

Components:
FOXC1 (Forkhead box protein C1, UniProt Q12948)
INTS11 (Integrator complex subunit 11, UniProt Q5TA45)
INTS3 (Integrator complex subunit 3, UniProt Q68E01)
INTS5 (Integrator complex subunit 5, UniProt Q6P9B9)
INTS1 (Integrator complex subunit 1, UniProt Q8N201)
INTS12 (Integrator complex subunit 12, UniProt Q96CB8)
INTS4 (Integrator complex subunit 4, UniProt Q96HW7)
INTS2 (Integrator complex subunit 2, UniProt Q9H0H0)
INTS9 (Integrator complex subunit 9, UniProt Q9NV88)
INTS7 (Integrator complex subunit 7, UniProt Q9NVH2)
INTS6 (Integrator complex subunit 6, UniProt Q9UL03)

hu.MAP: huMAP3_10641.1
Evidence: machine learning method evidence used in automatic assertion (ECO:0008004)